MapMan bin: RNA biosynthesis > RNA polymerase II-dependent transcription > transcription co-activation > SAGA complex > DUB histone deubiquitinating module
Species: Solanum lycopersicum
Database: MapMan bin assignment (PLAZA 5.0)
Identifier: 15.3.4.3.2
Parent bin: RNA biosynthesis > RNA polymerase II-dependent transcription > transcription co-activation > SAGA complex
Child terms with annotated genes: RNA biosynthesis > RNA polymerase II-dependent transcription > transcription co-activation > SAGA complex > DUB histone deubiquitinating module > component SGF11 (1); RNA biosynthesis > RNA polymerase II-dependent transcription > transcription co-activation > SAGA complex > DUB histone deubiquitinating module > component UBP22 (2); RNA biosynthesis > RNA polymerase II-dependent transcription > transcription co-activation > SAGA complex > DUB histone deubiquitinating module > component SUS1/ENY2 (1)

RNA biosynthesis > RNA polymerase II-dependent transcription > transcription co-activation > SAGA complex > DUB histone deubiquitinating module > component SGF11 (1):
- Solyc06g082160.4

RNA biosynthesis > RNA polymerase II-dependent transcription > transcription co-activation > SAGA complex > DUB histone deubiquitinating module > component UBP22 (2):
LOC101268016, Solyc07g007640.3

RNA biosynthesis > RNA polymerase II-dependent transcription > transcription co-activation > SAGA complex > DUB histone deubiquitinating module > component SUS1/ENY2 (1):
LOC101249142
